Pathway: Inositol phosphate metabolism - Roseicyclus elongatus
KEGG pathway red00562
Organism: Roseicyclus elongatus (Prokaryotes > Bacteria > Alphaproteobacteria > Roseicyclus)
Projected from a reference pathway through KEGG orthologs, so not all of it need apply to this organism.
Class: Metabolism > Carbohydrate metabolism

Reactions
- 1D-myo-Inositol 3-phosphate => myo-Inositol. 1D-myo-Inositol 3-phosphate + H2O <=> myo-Inositol + Orthophosphate (R01187, EC 3.1.3.25). Catalysed by myo-inositol-1(or 4)-monophosphatase: roselon_00863, roselon_01927.
- Inositol 1-phosphate => myo-Inositol. Inositol 1-phosphate + H2O <=> myo-Inositol + Orthophosphate (R01185, EC 3.1.3.25). Catalysed by myo-inositol-1(or 4)-monophosphatase: roselon_00863, roselon_01927.
- 3-Oxopropanoate => Acetyl-CoA. 3-Oxopropanoate + CoA + NAD+ <=> Acetyl-CoA + CO2 + NADH + H+ (R00705, EC 1.2.1.18, 1.2.1.27). Catalysed by malonate-semialdehyde dehydrogenase (acetylating) / methylmalonate-semialdehyde dehydrogenase: roselon_03116.
- 3-Oxopropanoate => Acetyl-CoA. 3-Oxopropanoate + CoA + NADP+ <=> Acetyl-CoA + CO2 + NADPH + H+ (R00706, EC 1.2.1.18). Catalysed by malonate-semialdehyde dehydrogenase (acetylating) / methylmalonate-semialdehyde dehydrogenase: roselon_03116.
- Glycerone phosphate => D-Glyceraldehyde 3-phosphate. D-Glyceraldehyde 3-phosphate <=> Glycerone phosphate (R01015, EC 5.3.1.1). Catalysed by triosephosphate isomerase (TIM): roselon_02617.
- myo-Inositol 4-phosphate => myo-Inositol. myo-Inositol 4-phosphate + H2O <=> myo-Inositol + Orthophosphate (R01186, EC 3.1.3.25). Catalysed by myo-inositol-1(or 4)-monophosphatase: roselon_00863, roselon_01927.
